A KEGG organism pathway
Organism: Chromobacterium phragmitis IIBBL 274-1 (Prokaryotes > Bacteria > Betaproteobacteria > Chromobacterium)
Derived from the reference map by orthology, which does not show that the pathway is active here.

Reaction sequence 1:
1. L-Aspartate => 4-Phospho-L-aspartate. ATP + L-Aspartate <=> ADP + 4-Phospho-L-aspartate (R00480, EC 2.7.2.4). Catalysed by aspartate kinase: DK843_18055.
2. 4-Phospho-L-aspartate => L-Aspartate 4-semialdehyde. L-Aspartate 4-semialdehyde + Orthophosphate + NADP+ <=> 4-Phospho-L-aspartate + NADPH + H+ (R02291, EC 1.2.1.11). Catalysed by aspartate-semialdehyde dehydrogenase: DK843_03745, asd (DK843_03750).
3. L-Aspartate 4-semialdehyde <=> L-Homoserine. L-Homoserine + NAD+ <=> L-Aspartate 4-semialdehyde + NADH + H+ (R01773, EC 1.1.1.3). Catalysed by homoserine dehydrogenase: DK843_17940. Alternatively: L-Homoserine + NADP+ <=> L-Aspartate 4-semialdehyde + NADPH + H+ (R01775, EC 1.1.1.3). Catalysed by homoserine dehydrogenase: DK843_17940.
4. L-Homoserine => O-Phospho-L-homoserine. ATP + L-Homoserine <=> ADP + O-Phospho-L-homoserine (R01771, EC 2.7.1.39). Catalysed by homoserine kinase type II: DK843_10960.
5. O-Phospho-L-homoserine => L-Threonine. O-Phospho-L-homoserine + H2O <=> L-Threonine + Orthophosphate (R01466, EC 4.2.3.1). Catalysed by threonine synthase: DK843_17950.

Reaction sequence 2:
1. L-Aspartate => 4-Phospho-L-aspartate. Reaction R00480 (DK843_18055), as in step 1 of reaction sequence 1.
2. 4-Phospho-L-aspartate => L-Aspartate 4-semialdehyde. Reaction R02291 (DK843_03745, asd), as in step 2 of reaction sequence 1.
3. L-Aspartate 4-semialdehyde => L-2,4-Diaminobutanoate. L-Glutamate + L-Aspartate 4-semialdehyde <=> 2-Oxoglutarate + L-2,4-Diaminobutanoate (R06977, EC 2.6.1.76). Catalysed by diaminobutyrate-2-oxoglutarate transaminase: ectB (DK843_11405).
4. L-2,4-Diaminobutanoate => N(gamma)-Acetyldiaminobutyrate. L-2,4-Diaminobutanoate + Acetyl-CoA <=> N(gamma)-Acetyldiaminobutyrate + CoA (R06978, EC 2.3.1.178). Catalysed by L-2,4-diaminobutyric acid acetyltransferase: ectA (DK843_11400).
5. N(gamma)-Acetyldiaminobutyrate => Ectoine. N(gamma)-Acetyldiaminobutyrate <=> H2O + Ectoine (R06979, EC 4.2.1.108). Catalysed by L-ectoine synthase: ectC (DK843_11410).

Reaction sequence 3:
1. 3-Phospho-D-glycerate <=> 3-Phosphonooxypyruvate. 3-Phospho-D-glycerate + NAD+ <=> 3-Phosphonooxypyruvate + NADH + H+ (R01513, EC 1.1.1.95). Catalysed by D-3-phosphoglycerate dehydrogenase / 2-oxoglutarate reductase: DK843_15745.
2. 3-Phosphonooxypyruvate <=> O-Phospho-L-serine. O-Phospho-L-serine + 2-Oxoglutarate <=> 3-Phosphonooxypyruvate + L-Glutamate (R04173, EC 2.6.1.52). Catalysed by phosphoserine aminotransferase: DK843_01760.
3. O-Phospho-L-serine => L-Serine. O-Phospho-L-serine + H2O <=> L-Serine + Orthophosphate (R00582, EC 3.1.3.3). Catalysed by phosphoserine phosphatase: serB (DK843_07985).

Reaction sequence 4:
1. Glycine + Lipoylprotein <=> [Protein]-S8-aminomethyldihydrolipoyllysine + CO2 (R03425, EC 1.4.4.2). Catalysed by glycine cleavage system P protein (glycine dehydrogenase): gcvP (DK843_07580).
2. [Protein]-S8-aminomethyldihydrolipoyllysine + Tetrahydrofolate <=> Dihydrolipoylprotein + 5,10-Methylenetetrahydrofolate + Ammonia (R04125, EC 2.1.2.10). Catalysed by glycine cleavage system T protein (aminomethyltransferase): gcvT (DK843_07590).
3. Dihydrolipoylprotein => Lipoylprotein. Dihydrolipoylprotein + NAD+ <=> Lipoylprotein + NADH + H+ (R03815, EC 1.8.1.4). Catalysed by dihydrolipoyl dehydrogenase: DK843_00430, lpdA (DK843_12230), lpdA (DK843_18380).
4. From the substrate of step 2: Glycine + Tetrahydrofolate => Ammonia + 5,10-Methylenetetrahydrofolate. Glycine + Tetrahydrofolate + NAD+ <=> 5,10-Methylenetetrahydrofolate + Ammonia + CO2 + NADH + H+ (R01221, EC 1.4.1.27). Catalysed by glycine cleavage system P protein (glycine dehydrogenase): gcvP; dihydrolipoyl dehydrogenase: DK843_00430, lpdA; glycine cleavage system T protein (aminomethyltransferase): gcvT; glycine cleavage system H protein: gcvH (DK843_07585).

Reaction sequence 5:
1. L-Serine + L-Homocysteine => L-Cystathionine. L-Serine + L-Homocysteine <=> L-Cystathionine + H2O (R01290, EC 4.2.1.22). Catalysed by cystathionine beta-synthase: DK843_07370.
2. L-Cystathionine <=> L-Cysteine. L-Cystathionine + H2O <=> L-Cysteine + Ammonia + 2-Oxobutanoate (R01001, EC 4.4.1.1). Catalysed by cystathionine gamma-lyase: DK843_07365.

Further reactions:
- Glycine <=> L-Serine. 5,10-Methylenetetrahydrofolate + Glycine + H2O <=> Tetrahydrofolate + L-Serine (R00945, EC 2.1.2.1). Catalysed by glycine hydroxymethyltransferase: glyA (DK843_19535).
- L-Serine => Pyruvate. L-Serine <=> Pyruvate + Ammonia (R00220, EC 4.3.1.17, 4.3.1.19). Catalysed by L-serine dehydratase: DK843_04115, DK843_20175; threonine dehydratase: ilvA (DK843_05660), DK843_06400; L-serine/L-threonine ammonia-lyase: DK843_00490.
- Ectoine => 5-Hydroxyectoine. Ectoine + 2-Oxoglutarate + Oxygen <=> 5-Hydroxyectoine + Succinate + CO2 (R08050, EC 1.14.11.55). Catalysed by ectoine hydroxylase: thpD (DK843_11415).
- L-Threonine <=> Glycine. L-Threonine <=> Glycine + Acetaldehyde (R00751, EC 4.1.2.48). Catalysed by threonine aldolase: DK843_15345.
- Glycine <=> L-2-Amino-3-oxobutanoic acid. Acetyl-CoA + Glycine <=> CoA + L-2-Amino-3-oxobutanoic acid (R00371, EC 2.3.1.29). Catalysed by glycine C-acetyltransferase: DK843_21045.
- Glycine <=> L-Allothreonine. L-Allothreonine <=> Glycine + Acetaldehyde (R06171, EC 4.1.2.48). Catalysed by threonine aldolase: DK843_15345.
- L-Allothreonine => L-2-Amino-3-oxobutanoic acid. L-Allothreonine + NADP+ <=> L-2-Amino-3-oxobutanoic acid + NADPH + H+ (R10851, EC 1.1.1.381). Catalysed by 3-hydroxy acid dehydrogenase / malonic semialdehyde reductase: DK843_05605.
- L-Threonine => 2-Oxobutanoate. L-Threonine <=> 2-Oxobutanoate + Ammonia (R00996, EC 4.3.1.19). Catalysed by threonine dehydratase: ilvA, DK843_06400; L-serine/L-threonine ammonia-lyase: DK843_00490.
- L-Threonine => L-2-Amino-3-oxobutanoic acid. L-Threonine + NAD+ <=> L-2-Amino-3-oxobutanoic acid + NADH + H+ (R01465, EC 1.1.1.103). Catalysed by threonine 3-dehydrogenase: DK843_21050.
- D-Serine <=> Pyruvate. D-Serine <=> Pyruvate + Ammonia (R00221, EC 4.3.1.18). Catalysed by D-serine dehydratase: dsdA (DK843_03175).
- L-Serine => L-Cysteine. L-Serine + Hydrogen sulfide <=> L-Cysteine + H2O (R00891, EC 4.2.1.22). Catalysed by cystathionine beta-synthase: DK843_07370.
- L-Serine => Phosphatidylserine. CDP-diacylglycerol + L-Serine <=> CMP + Phosphatidylserine (R01800, EC 2.7.8.8). Catalysed by CDP-diacylglycerol---serine O-phosphatidyltransferase: DK843_18560.
- L-Serine => L-Tryptophan. L-Serine + Indoleglycerol phosphate <=> L-Tryptophan + D-Glyceraldehyde 3-phosphate + H2O (R02722, EC 4.2.1.20). Catalysed by tryptophan synthase alpha chain: DK843_03715; tryptophan synthase beta chain: trpB (DK843_03720).
- D-Glycerate <=> Hydroxypyruvate. D-Glycerate + NAD+ <=> Hydroxypyruvate + NADH + H+ (R01388, EC 1.1.1.29, 1.1.1.81). Catalysed by glycerate dehydrogenase: DK843_09565; glyoxylate/hydroxypyruvate reductase: DK843_21400.
- D-Glycerate <=> Hydroxypyruvate. D-Glycerate + NADP+ <=> Hydroxypyruvate + NADPH + H+ (R01392, EC 1.1.1.79, 1.1.1.81). Catalysed by glyoxylate/hydroxypyruvate reductase: DK843_21400.
- D-Glycerate => 2-Phospho-D-glycerate. D-Glycerate + ATP <=> 2-Phospho-D-glycerate + ADP (R08572, EC 2.7.1.165). Catalysed by glycerate 2-kinase: DK843_08860.
- 2-Phospho-D-glycerate <=> 3-Phospho-D-glycerate (R01518, EC 5.4.2.11, 5.4.2.12). Catalysed by 2,3-bisphosphoglycerate-independent phosphoglycerate mutase: DK843_07165; 2,3-bisphosphoglycerate-dependent phosphoglycerate mutase: DK843_06315.

This pathway is Glycine, serine and threonine metabolism - Chromobacterium phragmitis IIBBL 274-1.
KEGG pathway chrb00260
Class: Metabolism > Amino acid metabolism

Serine is derived from 3-phospho-D-glycerate, an intermediate of glycolysis, and glycine is derived from serine. Threonine is an essential amino acid, which animals cannot synthesize. In bacteria and plants, threonine is derived from aspartate.

Modules complete in this genome:
- Serine biosynthesis, glycerate-3P => serine (M00020)
- Ectoine biosynthesis, aspartate => ectoine (M00033)
- Cysteine biosynthesis, homocysteine + serine => cysteine (M00338)
- Threonine biosynthesis, aspartate => homoserine => threonine (M00018)
- Glycine cleavage system (M00621)
